Organism: Homo sapiens

Components:
1. SUMO3 (Small ubiquitin-related modifier 3, UniProt P55854)
2. UBE2I (SUMO-conjugating enzyme UBC9, UniProt P63279)

hu.MAP: huMAP3_02057.1
Evidence: machine learning method evidence used in automatic assertion (ECO:0008004)

Complex: Predicted complex SUMO3-UBE2I
Complex Portal accession: CPX-17108